RNA processing > organelle machinery > pre-mRNA splicing > mitochondrial RNA splicing > group-II intron splicing > splicing factor (mTERF)
Ceratophyllum demersum, MapMan bin assignment (PLAZA 5.0)

Identifier: 16.11.4.2.1.5
Parent bin: RNA processing > organelle machinery > pre-mRNA splicing > mitochondrial RNA splicing > group-II intron splicing

Genes assigned to this bin (1):
- CDE01G0187
